# Lipid metabolism > sphingolipid metabolism > ceramide biosynthesis > serine C-palmitoyltransferase activity > serine C-palmitoyltransferase complex > catalytic subunit LCB2

Organism: Zea mays
Source: MapMan bin assignment (MapMan store resource 537)

Genes assigned to this bin (6):
- LOC100282573 (serine palmitoyltransferase 2)
- LOC100285632 (uncharacterized LOC100285632)
- LOC103652945 (long chain base biosynthesis protein 2a)
- LOC732780 (long chain base biosynthesis protein 2d)
- Zm00001d003934
- Zm00001d029958

Identifier: 5.4.1.1.1.2
Parent bin: Lipid metabolism > sphingolipid metabolism > ceramide biosynthesis > serine C-palmitoyltransferase activity > serine C-palmitoyltransferase complex
